Nucleotide excision repair - Caldanaerobacter subterraneus subsp. tengcongensis
KEGG pathway tte03420
Organism: Caldanaerobacter subterraneus subsp. tengcongensis (Prokaryotes > Bacteria > Clostridia > Caldanaerobacter)
Genes are placed on KEGG's reference pathway by orthology. The organism may not use every step.
Class: Genetic Information Processing > Replication and repair

## Genes
  Mfd (TTE2565): Transcription-repair coupling factor - superfamily II helicase [K03723; EC 5.6.2.4]
  UvrA (TTE1970): Excinuclease ATPase subunit [K03701]
  UvrB (TTE1971): Helicase subunit of the DNA excision repair complex [K03702]
  UvrC (TTE1966): Nuclease subunit of the excinuclease complex [K03703]
  UvrD (TTE0604): Superfamily I DNA and RNA helicases [K03657; EC 5.6.2.4]
  Lig (TTE0605): NAD-dependent DNA ligase (contains BRCT domain type II) [K01972; EC 6.5.1.2]
